Organism: Ostreococcus lucimarinus
Source: MapMan bin assignment (Mercator4 X4, Ensembl Plants 39)

Genes assigned to this bin (4):
- OSTLU_19070 (hypothetical protein)
- OSTLU_27152 (predicted protein)
- OSTLU_31007 (hypothetical protein)
- OSTLU_36629 (predicted protein)

MapMan bin: RNA processing > RNA modification > rRNA/tRNA methylation > TRM4 tRNA cytidine-methyltransferase
Identifier: 16.7.7.13
Parent bin: RNA processing > RNA modification > rRNA/tRNA methylation
